Carbon fixation pathways in prokaryotes in Taeniopygia guttata
Subsystem of Path2Models BMID000000140511, a genome-scale metabolic model of Taeniopygia guttata. It holds 26 reactions and 46 genes.
The model assigns no subsystems; reactions are grouped by the KEGG pathway of their KEGG reaction, so a group may be only a fragment of its pathway. Arrows are two-way because the pipeline did not curate directions.

- ADP + phosphate + succinyl-CoA(5-) <=> CoA + succinate(2-) + ATP in the intracellular. Succinate:CoA ligase (ADP-forming) (EC 6.2.1.4, 6.2.1.5), encoded by SUCLG1 or SUCLG2 or SUCLA2. KEGG R00405.
- H(+) + succinate(2-) + FAD <=> H(+) + FADH2 + fumarate(2-) in the intracellular. Succinate:(acceptor) oxidoreductase (EC 1.3.5.1, 1.3.99.1), encoded by SDHB or SDHD or SDHA. KEGG R00408.
- H2O + fumarate(2-) <=> (S)-malate in the intracellular. (S)-malate hydro-lyase (fumarate-forming) (EC 4.2.1.2), encoded by FH. KEGG R01082.
- H(+) + NADH(2-) + oxaloacetate <=> NAD(+) + (S)-malate in the intracellular. (S)-malate:NAD+ oxidoreductase (EC 1.1.1.299, 1.1.1.37, 1.1.1.38), encoded by MDH1 or MDH2. KEGG R00342.
- H(+) + NADH(2-) + acetoacetyl-CoA(4-) <=> (S)-3-hydroxybutanoyl-CoA(4-) + NAD(+) in the intracellular. (S)-3-Hydroxybutanoyl-CoA:NAD+ oxidoreductase (EC 1.1.1.157, 1.1.1.211, 1.1.1.35), encoded by EHHADH or EHHADH or HADH. KEGG R01975.
- H2O + crotonoyl-CoA(4-) <=> (S)-3-hydroxybutanoyl-CoA(4-) in the intracellular. (S)-3-Hydroxybutanoyl-CoA hydro-lyase (EC 4.2.1.-, 4.2.1.116, 4.2.1.17, 4.2.1.55), encoded by EHHADH or ECHS1 or 100223290 or EHHADH. KEGG R03026.
- H(+) + NADH(2-) + (6R)-5,10-methylenetetrahydrofolate <=> 5-methyltetrahydrofolate(2-) + NAD(+) in the intracellular. 5-methyltetrahydrofolate:NAD+ oxidoreductase (EC 1.5.1.20), encoded by MTHFR. KEGG R07168.
- H2O + cis-aconitate(3-) <=> isocitrate(3-) in the intracellular. isocitrate hydro-lyase (cis-aconitate-forming) (EC 4.2.1.3), encoded by ACO2 or ACO1. KEGG R01900.
- CO(2) + 2-oxoglutarate + NADPH <=> NADP(+) + isocitrate(3-) in the intracellular. Isocitrate:NADP+ oxidoreductase (decarboxylating) (EC 1.1.1.42), encoded by IDH1 or IDH3A or IDH3B. KEGG R00267.
- H(+) + malonyl-CoA(5-) + NADPH <=> CoA + 3-oxopropanoate + NADP(+) in the intracellular. 3-oxopropanoate:NADP+ oxidoreductase (CoA-malonylating) (EC 1.2.1.-, 1.2.1.18, 1.2.1.75), encoded by ALDH6A1. KEGG R00740.
- (6R)-5,10-methylenetetrahydrofolate + NADP(+) <=> (6R)-5,10-methenyltetrahydrofolate + NADPH in the intracellular. 5,10-methylenetetrahydrofolate:NADP+ oxidoreductase (EC 1.5.1.5), encoded by MTHFD1 or LOC100224318. KEGG R01220.
- H2O + (6R)-5,10-methenyltetrahydrofolate <=> H(+) + 10-formyltetrahydrofolate(2-) in the intracellular. 5,10-Methenyltetrahydrofolate 5-hydrolase (decyclizing) (EC 3.5.4.9, 6.3.4.3), encoded by MTHFD1 or LOC100224318. KEGG R01655.
- ATP + formate + (6S)-5,6,7,8-tetrahydrofolate <=> 10-formyltetrahydrofolate(2-) + ADP + phosphate in the intracellular. Formate:tetrahydrofolate ligase (ADP-forming) (EC 3.5.4.9, 6.3.4.3), encoded by MTHFD1 or MTHFD1L or GART or ATIC. KEGG R00943.
- H2O + cis-aconitate(3-) <=> citrate in the intracellular. citrate hydro-lyase (cis-aconitate-forming) (EC 4.2.1.3, 4.2.1.4), encoded by ACO2 or ACO1. KEGG R01325.
- CoA + citrate + ATP <=> acetyl-CoA(4-) + oxaloacetate + ADP + phosphate in the intracellular. acetyl-CoA:oxaloacetate C-acetyltransferase [(pro-S)-carboxymethyl-forming, ADP-phosphorylating] (EC 2.3.3.8, 4.1.3.6), encoded by ACLY. KEGG R00352.
- diphosphate(3-) + AMP + acetyl-CoA(4-) <=> CoA + acetate + ATP in the intracellular. Acetate:CoA ligase (AMP-forming) (EC 6.2.1.1), encoded by ACSS2 or ACSS1. KEGG R00235.
- CoA + acetoacetyl-CoA(4-) <=> 2 acetyl-CoA(4-) in the intracellular. Acetyl-CoA:acetyl-CoA C-acetyltransferase (EC 2.3.1.16, 2.3.1.9), encoded by ACAT1 or ACAT2. KEGG R00238.
- H(+) + malonyl-CoA(5-) + ADP + phosphate <=> acetyl-CoA(4-) + ATP + bicarbonate in the intracellular. Acetyl-CoA:carbon-dioxide ligase (ADP-forming) (EC 6.4.1.2), encoded by ACACB or ACACA. KEGG R00742.
- H(+) + (S)-methylmalonyl-CoA(5-) + ADP + phosphate <=> ATP + bicarbonate + propionyl-CoA(4-) in the intracellular. Propanoyl-CoA:carbon-dioxide ligase (ADP-forming) (EC 6.4.1.3), encoded by PCCB or PCCA. KEGG R01859.
- H(+) + CO(2) + reduced ferredoxin + acetyl-CoA(4-) <=> CoA + oxidized ferredoxin + pyruvate in the intracellular. pyruvate:ferredoxin 2-oxidoreductase (CoA-acetylating) (EC 1.2.7.-, 1.2.7.1), encoded by PDHX or DLAT or PDHA1 or DLD or PDHB. KEGG R01196.
- 2 H(+) + CO(2) + 2 reduced ferredoxin + succinyl-CoA(5-) <=> CoA + 2 oxidized ferredoxin + 2-oxoglutarate in the intracellular. 2-oxoglutarate:ferredoxin oxidoreductase (decarboxylating) (EC 1.2.7.3), encoded by DLST or OGDHL or OGDH or DLD. KEGG R01197.
- H2O + pyruvate + ATP <=> 2 H(+) + AMP + phosphoenolpyruvate + phosphate in the intracellular. ATP:pyruvate,water phosphotransferase (EC 2.7.9.2), encoded by PKM. KEGG R00199.
- H(+) + oxaloacetate + phosphate <=> CO(2) + H2O + phosphoenolpyruvate in the intracellular. phosphate:oxaloacetate carboxy-lyase (adding phosphate;phosphoenolpyruvate-forming) (EC 4.1.1.31), encoded by PCK1. KEGG R00345.
- succinyl-CoA(5-) <=> (R)-methylmalonyl-CoA(5-) in the intracellular. (R)-Methylmalonyl-CoA CoA-carbonylmutase (EC 5.4.99.2), encoded by MMUT. KEGG R00833.
- (R)-methylmalonyl-CoA(5-) <=> (S)-methylmalonyl-CoA(5-) in the intracellular. Methylmalonyl-CoA epimerase (EC 5.1.99.1), encoded by MCEE or MCEE. KEGG R02765.
- H2O + acryloyl-CoA(4-) <=> 3-hydroxypropanoyl-CoA(4-) in the intracellular. 3-Hydroxypropionyl-CoA hydro-lyase (EC 4.2.1.116, 4.2.1.17), encoded by EHHADH or ECHS1 or 100223290 or EHHADH. KEGG R03045.

Genes: ACSS2, ACSS1, SUCLG1, SUCLG2, SUCLA2, ACLY, FH, ACO2, ACO1, MDH1, MDH2, EHHADH, HADH, ECHS1, 100223290, ACAT1, ACAT2, MMUT, MCEE, PCCB, PCCA, IDH1, IDH3A, IDH3B, ACACB, ACACA, ALDH6A1, MTHFR, MTHFD1, LOC100224318, MTHFD1L, GART, ATIC, PDHX, DLAT, PDHA1, DLD, PDHB, PCK1, PKM, DLST, OGDHL, OGDH, SDHB, SDHD, SDHA